Pathway: C5-Branched dibasic acid metabolism - Labrys sp. KNU-23
KEGG pathway lne00660
Organism: Labrys sp. KNU-23 (Prokaryotes > Bacteria > Alphaproteobacteria > Labrys)
The steps and any description are KEGG's general ones. This genome's genes are matched to them by orthology.
Class: Metabolism > Carbohydrate metabolism

Isoleucine biosynthesis, pyruvate => 2-oxobutanoate (module M00535, partly present):
(1) Pyruvate => (R)-2-Methylmalate. Reaction R07399. No gene is listed for this step.
(2) (R)-2-Methylmalate <=> 2-Methylmaleate. (R)-2-Methylmalate <=> 2-Methylmaleate + H2O (R03896, EC 4.2.1.35). Catalysed by 3-isopropylmalate/(R)-2-methylmalate dehydratase large subunit: leuC (FZC33_20500); 3-isopropylmalate/(R)-2-methylmalate dehydratase small subunit: leuD (FZC33_19260).
(3) 2-Methylmaleate <=> D-erythro-3-Methylmalate. 2-Methylmaleate + H2O <=> D-erythro-3-Methylmalate (R03898, EC 4.2.1.35). Catalysed by 3-isopropylmalate/(R)-2-methylmalate dehydratase large subunit: leuC; 3-isopropylmalate/(R)-2-methylmalate dehydratase small subunit: leuD.
(4) D-erythro-3-Methylmalate <=> 2-Oxobutanoate. 2-Oxobutanoate + CO2 + NADH + H+ <=> D-erythro-3-Methylmalate + NAD+ (R00994, EC 1.1.1.85). Catalysed by 3-isopropylmalate dehydrogenase: leuB (FZC33_18575).

Further reactions:
Pyruvate => (S)-2-Acetolactate. (S)-2-Acetolactate + CO2 <=> 2 Pyruvate (R00226, EC 2.2.1.6). Catalysed by acetolactate synthase I/II/III large subunit: FZC33_01205, FZC33_00870, FZC33_27005, FZC33_11660, FZC33_12775, FZC33_18030, FZC33_23950; acetolactate synthase I/III small subunit: ilvN (FZC33_12770).
Propanoyl-CoA + Glyoxylate <=> L-erythro-3-Methylmalyl-CoA (R00934, EC 4.1.3.24). Catalysed by malyl-CoA/(S)-citramalyl-CoA lyase: FZC33_08695.
Itaconate <=> Itaconyl-CoA. ATP + Itaconate + CoA <=> ADP + Orthophosphate + Itaconyl-CoA (R02404, EC 6.2.1.5). Catalysed by succinyl-CoA synthetase alpha subunit: sucD (FZC33_15760), sucD (FZC33_15800), sucD (FZC33_25580); succinyl-CoA synthetase beta subunit: sucC (FZC33_15765), sucC (FZC33_15795), sucC (FZC33_25575).
(3S)-Citramalyl-CoA <=> Pyruvate. (3S)-Citramalyl-CoA <=> Acetyl-CoA + Pyruvate (R00237, EC 4.1.3.25). Catalysed by malyl-CoA/(S)-citramalyl-CoA lyase: FZC33_08695.
